Lipopolysaccharide biosynthesis in Bradyrhizobium rifense

Class: Bacterial outer membrane biogenesis. Proteins placed by automatic annotation (unreviewed entries).

Member: 3-deoxy-8-phosphooctulonate synthase (EC 2.5.1.55). Genes: kdsA (FXB40_29045, A0A5D3K6C3)
  D-arabinose 5-phosphate + phosphoenolpyruvate + H2O = 3-deoxy-alpha-D-manno-2-octulosonate-8-phosphate + phosphate [RHEA:14053]
